L-tryptophan biosynthesis in Mesorhizobium muleiense

Class: Amino-acid biosynthesis. Proteins placed by automatic annotation (unreviewed entries).

Sub-pathway: L-tryptophan from chorismate
Step 1 of 5: anthranilate synthase (EC 4.1.3.27). Genes: SAMN05428953_1087 (A0A1G8VLX1)
  chorismate + L-glutamine = anthranilate + pyruvate + L-glutamate + H(+) [RHEA:21732]
Step 2 of 5: anthranilate phosphoribosyltransferase (EC 2.4.2.18). Genes: trpD (SAMN05428953_106180, A0A1G8TU04)
  N-(5-phospho-beta-D-ribosyl)anthranilate + diphosphate = 5-phospho-alpha-D-ribose 1-diphosphate + anthranilate [RHEA:11768]
Step 3 of 5: phosphoribosylanthranilate isomerase (EC 5.3.1.24). Genes: trpF (SAMN05428953_10458, A0A1G8QJF6)
  N-(5-phospho-beta-D-ribosyl)anthranilate = 1-(2-carboxyphenylamino)-1-deoxy-D-ribulose 5-phosphate [RHEA:21540]
Step 4 of 5: indole-3-glycerol-phosphate synthase (EC 4.1.1.48). Genes: trpC (SAMN05428953_106179, A0A1G8TVQ4)
  1-(2-carboxyphenylamino)-1-deoxy-D-ribulose 5-phosphate + H(+) = (1S,2R)-1-C-(indol-3-yl)glycerol 3-phosphate + CO2 + H2O [RHEA:23476]
Step 5 of 5: tryptophan synthase (EC 4.2.1.20). Genes: trpA (SAMN05428953_10456, A0A1G8QI49), trpB (SAMN05428953_10457, A0A1G8QIL9)
  (1S,2R)-1-C-(indol-3-yl)glycerol 3-phosphate + L-serine = D-glyceraldehyde 3-phosphate + L-tryptophan + H2O [RHEA:10532]
